LPS lipid A biosynthesis in Rugamonas rubra

Class: Bacterial outer membrane biogenesis. Proteins placed by automatic annotation (unreviewed entries).

Member: UDP-N-acetylglucosamine diphosphorylase (EC 2.7.7.23); glucosamine-1-phosphate N-acetyltransferase (EC 2.3.1.157). Genes: glmU (SAMN02982985_01537, A0A1I4KIW3)
  N-acetyl-alpha-D-glucosamine 1-phosphate + UTP + H(+) = UDP-N-acetyl-alpha-D-glucosamine + diphosphate [RHEA:13509]
  alpha-D-glucosamine 1-phosphate + acetyl-CoA = N-acetyl-alpha-D-glucosamine 1-phosphate + CoA + H(+) [RHEA:13725]
Member: UDP-3-O-(3-hydroxymyristoyl)glucosamine N-acyltransferase (EC 2.3.1.191). Genes: lpxD (SAMN02982985_00661, A0A1I4IMZ5)
  a UDP-3-O-[(3R)-3-hydroxyacyl]-alpha-D-glucosamine + a (3R)-hydroxyacyl-[ACP] = a UDP-2-N,3-O-bis[(3R)-3-hydroxyacyl]-alpha-D-glucosamine + holo-[ACP] + H(+) [RHEA:53836]
Member: lipid-A-disaccharide synthase (EC 2.4.1.182). Genes: lpxB (SAMN02982985_00658, A0A1I4IP77)
  a lipid X + a UDP-2-N,3-O-bis[(3R)-3-hydroxyacyl]-alpha-D-glucosamine = a lipid A disaccharide + UDP + H(+) [RHEA:67828]
